D-alanine biosynthesis in Algorimicrobium algoritergicola

Class: Amino-acid biosynthesis. Proteins placed by automatic annotation (unreviewed entries).

Sub-pathway: D-alanine from L-alanine
Step 1 of 1: alanine racemase (EC 5.1.1.1). Genes: alr (ES675_03375, A0A5D0R2Z1)
  L-alanine = D-alanine [RHEA:20249]
